# SMARCA2
Organism: Homo sapiens
Evidence: text mining, prediction, high-throughput screens or automatic expansion of pathway diagrams; not curated as such by hand
Identifier: P51531
Protein name: SWI/SNF-related matrix-associated actin-dependent regulator of chromatin subfamily A member 2

Text-mined or predicted regulation:
CSNK1E (Casein kinase I isoform epsilon) acts on SMARCA2 [NetworKIN; PMID 17570479]
ARID1A (AT-rich interactive domain-containing protein 1A) induces transcription of SMARCA2 [ExTRI; PMID 22233809]
CEBPB (CCAAT/enhancer-binding protein beta) induces transcription of SMARCA2 [ExTRI, GEREDB, HOCOMOCO, JASPAR, ReMap, DoRothEA confidence C; PMID 18082132]
CUX1 (Homeobox protein cut-like 1) induces transcription of SMARCA2 [ExTRI; PMID 19264965]
CUX1 (Protein CASP) induces transcription of SMARCA2 [ExTRI; PMID 19264965]
KAT6A (Histone acetyltransferase KAT6A) induces transcription of SMARCA2 [ExTRI; PMID 23524580]
KAT6B (Histone acetyltransferase KAT6B) induces transcription of SMARCA2 [ExTRI; PMID 23524580]
KAT7 (Histone acetyltransferase KAT7) induces transcription of SMARCA2 [ExTRI; PMID 23524580]
KAT8 (Histone acetyltransferase KAT8) induces transcription of SMARCA2 [ExTRI; PMID 23524580]
KMT2A (Histone-lysine N-methyltransferase 2A) induces transcription of SMARCA2 [ExTRI, ReMap, DoRothEA confidence D; PMID 19264965]
PBRM1 (Protein polybromo-1) induces transcription of SMARCA2 [ExTRI; PMID 22233809]
SMARCA1 (SWI/SNF-related matrix-associated actin-dependent regulator of chromatin subfamily A member 1) induces transcription of SMARCA2 [ExTRI; PMID 17855369]
Transcription factors without a cited paper, each regulates transcription of SMARCA2: BACH2, BATF, BCL11A, CTCFL, CXXC4, DUX4, EBF1, ETV1, GATA1, HES1, HMGN3, HOXA9, LEF1, MAF, MEIS1, MNT, MXI1, MYNN, NANOG, NFE2, NFKB1, NME2, NRF1, PAX5, PDX1, POU2F2, POU5F1, RUNX3, SMAD5, SOX11, SOX6, STAT5A, STAT5B, TAL1, TBX21, TCF7, TEAD2, TERF1, TERF2, YY1, ZBED1 [ReMap, DoRothEA confidence D]; CTCF [ARACNe-GTEx, PAZAR, ReMap, DoRothEA confidence B]; E2F1, E2F4, RUNX1 [PAZAR, ReMap, DoRothEA confidence B]; EGR1, ETS1, FOS, FOXA1, HNF4A, PRDM14, SPI1, STAT1, TFAP2C, TP53 [PAZAR, DoRothEA confidence D]; ESR2 [RegNetwork, TRED, DoRothEA confidence D]; FOXO1, MYC, NFATC1 [HOCOMOCO, ReMap, DoRothEA confidence C]; FOXP1, IRF4 [JASPAR, ReMap, DoRothEA confidence C]; HBP1 [ARACNe-GTEx, ReMap, DoRothEA confidence C]; JUNB, MYB [HOCOMOCO, JASPAR, ReMap, DoRothEA confidence C]; PBX3 [ENCODE-proximal]; RARB [ARACNe-GTEx, RegNetwork, TRED, DoRothEA confidence D]
Phosphorylation at Ser1568 by CSNK1E [KEA; PMID 17570479]